L-arginine degradation via AST pathway in Paraburkholderia monticola

Class: Amino-acid degradation. Proteins placed by automatic annotation (unreviewed entries).

Sub-pathway: L-glutamate and succinate from L-arginine
Step 2 of 5: N-succinylarginine dihydrolase (EC 3.5.3.23). Genes: astB (CI15_01585, A0A149Q2L0)
  N(2)-succinyl-L-arginine + 2 H2O + 2 H(+) = N(2)-succinyl-L-ornithine + 2 NH4(+) + CO2 [RHEA:19533]
Step 4 of 5: succinylglutamate-semialdehyde dehydrogenase (EC 1.2.1.71). Genes: astD (CI15_01590, A0A149Q267)
  N-succinyl-L-glutamate 5-semialdehyde + NAD(+) + H2O = N-succinyl-L-glutamate + NADH + 2 H(+) [RHEA:10812]
Step 5 of 5: succinylglutamate desuccinylase (EC 3.5.1.96). Genes: astE (CI15_01580, A0A149Q1V6)
  N-succinyl-L-glutamate + H2O = L-glutamate + succinate [RHEA:15169]
